EMBL GEMs Oceanobacter kriegii DSM 6294: genome-scale metabolic model of Oceanobacter kriegii DSM 6294
Built automatically with CarveMe from the RefSeq genome (Machado et al. 2018, PMID 30192979).

The model has 1637 reactions, 1190 metabolites and 887 genes. Metabolites by compartment: cytosol 856, periplasm 205, extracellular space 129.
The model file names no subsystems; reactions are grouped by the subsystem or pathway that their identifiers have in BiGG, VMH, KEGG or MetaCyc, so a group may be only a fragment of its pathway.

Subsystems (reactions, genes):
- Glycerophospholipid metabolism: 159, 18
- Transport, Inner Membrane: 143, 81
- Cofactor and Prosthetic Group Biosynthesis: 132, 127
- Exchange and demand reactions: 130, 0
- Cell Envelope Biosynthesis: 100, 44
- Nucleotide Salvage Pathway: 85, 62
- Alternate Carbon Metabolism: 65, 55
- Transport, Outer Membrane Porin: 64, 5
- Membrane Lipid Metabolism: 51, 23
- Transport: 46, 72
- Arginine and proline metabolism: 44, 40
- Lipopolysaccharide Biosynthesis / Recycling: 33, 20
- Inorganic Ion Transport and Metabolism: 30, 20
- Transport, extracellular: 29, 26
- Oxidative Phosphorylation: 27, 47
- Murein Recycling: 26, 18
- Transport, Outer Membrane: 25, 16
- PHAs Metabolism: 24, 3
- Purine and Pyrimidine Biosynthesis: 21, 24
- Tyrosine, Tryptophan, and Phenylalanine Metabolism: 21, 23
- Valine, leucine, and isoleucine metabolism: 18, 13
- Aromatic Compounds Degradation, B Ketoadipate pathway: 18, 10
- Lysine metabolism: 16, 7
- Glycolysis / Gluconeogenesis: 15, 24
- Reactions with no subsystem: 14, 13
- Citric Acid Cycle: 13, 18
- Methionine Metabolism: 13, 13
- Histidine metabolism: 13, 14
- Pentose phosphate pathway: 13, 14
- Cysteine Metabolism: 12, 22
- Nitrogen metabolism: 12, 11
- Threonine and Lysine Metabolism: 12, 15
- Murein Biosynthesis: 12, 7
- Pyruvate metabolism: 11, 12
- Folate Metabolism: 11, 18
- Alanine and Aspartate Metabolism: 10, 12
- Carbohydrates and related molecules: 8, 4
- Glycine and Serine Metabolism: 8, 10
- 4 hydroxyphenylacetate catabolism: 7, 7
- Anaplerotic Reactions: 7, 7
- Tyrosine metabolism: 6, 5
- Methylglyoxal Metabolism: 5, 8
- Aromatic Compound degradation: 5, 3
- Glutamate metabolism: 5, 10
- Lipids: 4, 1
- Sulfur metabolism: 4, 3
- Phosphate and sulfur: 4, 1
- Central Metabolism: 4, 5
- NAD Metabolism: 4, 3
- Vitamins and Cofactor Biosynthesis: 3, 2
- Lysine biosynthesis: 3, 2
- TCA cycle: 3, 3
- Glycerolipid metabolism: 3, 3
- Folate biosynthesis: 3, 3
- Pyrimidine catabolism: 3, 1
- Glyoxylate Metabolism: 3, 4
- Glycine, serine, alanine, and threonine metabolism: 3, 3
- Fatty Acid Degradation: 2, 1
- Propanoate metabolism: 2, 3
- Nucleotides and nucleic acids: 2, 0
- Glycine, serine and threonine metabolism: 2, 3
- Alternate Carbon and Nitrogen source, Amines and Polyamines Metabolism: 2, 3
- Aromatic Compounds Degradation, Toluene Pathway: 2, 1
- Other Amino Acid Metabolism: 2, 3
- Putative Transporters: 2, 1
- Fatty Acid Metabolism: 2, 1
- Purine metabolism: 2, 0
- Riboflavin metabolism: 2, 4
- Membrane bioenergetics: 2, 1
- Galactose metabolism: 2, 0
- Glutathione metabolism: 2, 3
- Amino acids and related molecules: 2, 1
- Pyrimidine metabolism: 2, 1
- Biomass and maintenance functions: 2, 3
- Amino Acid Metabolism: 2, 2
- Gluconeogenesis: 2, 2
- Respiration: 2, 2
- Benzoate degradation: 1, 2
- Urea cycle and metabolism of amino groups: 1, 1
- Aminosugars metabolism: 1, 0
- Thiamine metabolism: 1, 0
- IMP Biosynthesis: 1, 2
- Stickland Reaction: 1, 1
- Redox Metabolism: 1, 2
- Transport, ABC system: 1, 2
- Valine, leucine and isoleucine degradation: 1, 0
- Methane metabolism: 1, 2
- Iron uptake and metabolism: 1, 2
- Membrane Metabolism: 1, 0
- Glyoxylate and dicarboxylate metabolism: 1, 2
- Calvin cycle/Pentose phosphate pathway: 1, 1
- Butanoate metabolism: 1, 1
- Energy Metabolism: 1, 3
- Channel-type facilitator: 1, 4
- Starch and sucrose metabolism: 1, 1
- Polyprenyl Metabolism: 1, 1
- Photosynthesis: 1, 2
- Inositol phosphate metabolism: 1, 0
- Inositol Metabolism: 1, 1
- Wood Ljungadhl Pathway: 1, 0
- Other: 1, 0
- Nitrite metabolism: 1, 1
- Vitamin B6 metabolism: 1, 1
- Pyridoxine Metabolism: 1, 1
- Nucleotides: 1, 2
- Cofactor Metabolism: 1, 1
- Oxidoreduction of electron transfer metabolites: 1, 1
- SUCC transport: 1, 1
- SUC transport: 1, 0
- Cofactor and Prosthetic Group Metabolism: 1, 4
- Tryptophan metabolism: 1, 2

Biomass reaction Biomass reaction: 0.000215957 10-Formyltetrahydrofolate + 0.497466 L-Alanine + 0.000215957 S-Adenosyl-L-methionine + 0.286451 L-Arginine + 0.233442 L-Asparagine + 0.233442 L-Aspartate + 52.4155 ATP + 0.00504062 Calcium + 0.00504062 Chloride + 0.000557809 Coenzyme A + 9.68419e-05 Co2+ + 0.129292 CTP + 0.000686609 Cu2+ + 0.0886878 L-Cysteine + 0.0253397 DATP + 0.0261638 DCTP + 0.0261638 DGTP + 0.0253397 DTTP + 0.000215957 Flavin adenine dinucleotide oxidized + 0.00650293 Fe2+ + 0.00756142 Fe3+ + 0.254849 L-Glutamine + 0.254849 L-Glutamate + 0.59329 Glycine + 0.208303 GTP + 47.0666 H2O + 0.0917461 L-Histidine + 0.281354 L-Isoleucine + 0.189029 Potassium + 0.436303 L-Leucine + 0.332324 L-Lysine + 0.148832 L-Methionine + 0.00840103 Magnesium + 0.000215957 5,10-Methylenetetrahydrofolate + 0.000669178 Mn2+ + 9.68419e-05 Menaquinol 8 + 0.00177318 Nicotinamide adenine dinucleotide + 0.000432883 Nicotinamide adenine dinucleotide phosphate + 0.179414 L-Phenylalanine + 0.214074 L-Proline + 0.000215957 Pyridoxal 5'-phosphate + 0.000215957 Riboflavin + 0.208977 L-Serine + 0.004201 Sulfate + 0.000215957 5,6,7,8-Tetrahydrofolate + 0.000215957 Thiamine diphosphate + 0.245675 L-Threonine + 0.0550478 L-Tryptophan + 0.133541 L-Tyrosine + 0.0968419 Undecaprenyl-diphospho-N-acetylmuramoyl-(N-acetylglucosamine)-L-ala-D-glu-meso-2,6-diaminopimeloyl-D-ala-D-ala + 0.139553 UTP + 0.409798 L-Valine + 0.000330231 Zinc => 52.2462 ADP + 52.2462 H+ + 52.242 Phosphate + 0.749462 Diphosphate